1-deoxy-D-xylulose 5-phosphate biosynthesis in Stappia albiluteola

Class: Metabolic intermediate biosynthesis. Proteins placed by automatic annotation (unreviewed entries).

Sub-pathway: 1-deoxy-D-xylulose 5-phosphate from D-glyceraldehyde 3-phosphate and pyruvate
Step 1 of 1: 1-deoxy-D-xylulose-5-phosphate synthase (EC 2.2.1.7). Genes: dxs (H2509_04270, A0A839ABB5)
  D-glyceraldehyde 3-phosphate + pyruvate + H(+) = 1-deoxy-D-xylulose 5-phosphate + CO2 [RHEA:12605]
